Organism: Neopipo cinnamomea. Proteins placed by automatic annotation (unreviewed entries).

Member: alpha-1,6-mannosyl-glycoprotein 2-beta-N-acetylglucosaminyltransferase (EC 2.4.1.143). Genes: Mgat2 (NEOCIN_R14824, A0A7K4R3D3)
  an N(4)-{beta-D-GlcNAc-(1->2)-alpha-D-Man-(1->3)-[alpha-D-Man-(1->6)]-beta-D-Man-(1->4)-beta-D-GlcNAc-(1->4)-beta-D-GlcNAc}-L-asparaginyl-[protein] + UDP-N-acetyl-alpha-D-glucosamine = N(4)-{beta-D-GlcNAc-(1->2)-alpha-D-Man-(1->3)-[beta-D-GlcNAc-(1->2)-alpha-D-Man-(1->6)]-beta-D-Man-(1->4)-beta-D-GlcNAc-(1->4)-beta-D-GlcNAc}-L-asparaginyl-[protein] + UDP + H(+) [RHEA:12941]
Member: dolichyldiphosphatase (EC 3.6.1.43). Genes: Dolpp1 (NEOCIN_R09079, A0A7K4QGE0)
  a di-trans,poly-cis-dolichyl diphosphate + H2O = a di-trans,poly-cis-dolichyl phosphate + phosphate + H(+) [RHEA:14385]
Member: xylosylprotein 4-beta-galactosyltransferase (EC 2.4.1.133). Genes: B4galt7 (NEOCIN_R01693, A0A7K4QHQ6)
  3-O-(beta-D-xylosyl)-L-seryl-[protein] + UDP-alpha-D-galactose = 3-O-(beta-D-galactosyl-(1->4)-beta-D-xylosyl)-L-seryl-[protein] + UDP + H(+) [RHEA:15297]
Member: N-acetylgalactosaminide beta-1,3-galactosyltransferase (EC 2.4.1.122). Genes: C1galt1 (NEOCIN_R01058, A0A7K4QVJ7)
  an N-acetyl-alpha-D-galactosaminyl derivative + UDP-alpha-D-galactose = a beta-D-galactosyl-(1->3)-N-acetyl-alpha-D-galactosaminyl derivative + UDP + H(+) [RHEA:15621]
Member: alpha-1,6-mannosyl-glycoprotein 6-beta-N-acetylglucosaminyltransferase (EC 2.4.1.155). Genes: Mgat5b (NEOCIN_R08827, A0A7K4QCJ5), Mgat5 (NEOCIN_R11012, A0A7K4QLB7)
  N(4)-{beta-D-GlcNAc-(1->2)-[beta-D-GlcNAc-(1->4)]-alpha-D-Man-(1->3)-[beta-D-GlcNAc-(1->2)-alpha-D-Man-(1->6)]-beta-D-Man-(1->4)-beta-D-GlcNAc-(1->4)-beta-D-GlcNAc}-L-asparaginyl-[protein] + UDP-N-acetyl-alpha-D-glucosamine = N(4)-{beta-D-GlcNAc-(1->2)-[beta-D-GlcNAc-(1->4)]-alpha-D-Man-(1->3)-[beta-D-GlcNAc-(1->2)-[beta-D-GlcNAc-(1->6)]-alpha-D-Man-(1->6)]-beta-D-Man-(1->4)-beta-D-GlcNAc-(1->4)-beta-D-GlcNAc}-L-asparaginyl-[protein] + UDP + H(+) [RHEA:16921]
Member: dolichyl-phosphate-mannose--protein mannosyltransferase (EC 2.4.1.109). Genes: Pomt1 (NEOCIN_R03050, A0A7K4QN66)
  a di-trans,poly-cis-dolichyl beta-D-mannosyl phosphate + L-seryl-[protein] = 3-O-(alpha-D-mannosyl)-L-seryl-[protein] + a di-trans,poly-cis-dolichyl phosphate + H(+) [RHEA:17377]
  a di-trans,poly-cis-dolichyl beta-D-mannosyl phosphate + L-threonyl-[protein] = 3-O-(alpha-D-mannosyl)-L-threonyl-[protein] + a di-trans,poly-cis-dolichyl phosphate + H(+) [RHEA:53396]
Member: N-acetyllactosamine synthase (EC 2.4.1.90). Genes: B4galt4 (NEOCIN_R12539, A0A7K4QML8), B4galt2 (NEOCIN_R12476, A0A7K4QR72), B4galt1 (NEOCIN_R09587, A0A7K4R1A1)
  N-acetyl-D-glucosamine + UDP-alpha-D-galactose = beta-D-galactosyl-(1->4)-N-acetyl-D-glucosamine + UDP + H(+) [RHEA:17745]
Member: N-acetyllactosamine synthase (EC 2.4.1.90); neolactotriaosylceramide beta-1,4-galactosyltransferase (EC 2.4.1.275); beta-N-acetylglucosaminylglycopeptide beta-1,4-galactosyltransferase (EC 2.4.1.38). Genes: B4galt3_1 (NEOCIN_R03988, A0A7K4RED1)
  N-acetyl-D-glucosamine + UDP-alpha-D-galactose = beta-D-galactosyl-(1->4)-N-acetyl-D-glucosamine + UDP + H(+) [RHEA:17745]
  a beta-D-GlcNAc-(1->3)-beta-D-Gal-(1->4)-beta-D-Glc-(1<->1)-Cer(d18:1(4E)) + UDP-alpha-D-galactose = a neolactoside nLc4Cer(d18:1(4E)) + UDP + H(+) [RHEA:31499]
  an N-acetyl-beta-D-glucosaminyl derivative + UDP-alpha-D-galactose = a beta-D-galactosyl-(1->4)-N-acetyl-beta-D-glucosaminyl derivative + UDP + H(+) [RHEA:22932]
  a beta-D-glucosylceramide + UDP-alpha-D-galactose = a beta-D-galactosyl-(1->4)-beta-D-glucosyl-(1<->1)-ceramide + UDP + H(+) [RHEA:62552]
  a neolactoside IV(3)-beta-GlcNAc-nLc4Cer + UDP-alpha-D-galactose = a neolactoside nLc6Cer + UDP + H(+) [RHEA:62548]
Member: dolichyl-phosphate beta-D-mannosyltransferase (EC 2.4.1.83). Genes: Dpm1 (NEOCIN_R03107, A0A7K4QGE5)
  a di-trans,poly-cis-dolichyl phosphate + GDP-alpha-D-mannose = a di-trans,poly-cis-dolichyl beta-D-mannosyl phosphate + GDP [RHEA:21184]
Member: dolichyl-diphosphooligosaccharide--protein glycotransferase (EC 2.4.99.18). Genes: Stt3a (NEOCIN_R13442, A0A7K4QDV4), Stt3b (NEOCIN_R02341, A0A7K4QZL3)
  a di-trans,poly-cis-dolichyl diphosphooligosaccharide + L-asparaginyl-[protein] = N(4)-(oligosaccharide-(1->4)-N-acetyl-beta-D-glucosaminyl-(1->4)-N-acetyl-beta-D-glucosaminyl)-L-asparaginyl-[protein] + a di-trans,poly-cis-dolichyl diphosphate + H(+) [RHEA:22980]
Member: galactosylgalactosylxylosylprotein 3-beta-glucuronosyltransferase (EC 2.4.1.135). Genes: B3gat1_0 (NEOCIN_R13403, A0A7K4QCX7), B3gat1_1 (NEOCIN_R07742, A0A7K4QML4), B3gat2 (NEOCIN_R05248, A0A7K4QYP0)
  3-O-(beta-D-galactosyl-(1->3)-beta-D-galactosyl-(1->4)-beta-D-xylosyl)-L-seryl-[protein] + UDP-alpha-D-glucuronate = 3-O-(beta-D-GlcA-(1->3)-beta-D-Gal-(1->3)-beta-D-Gal-(1->4)-beta-D-Xyl)-L-seryl-[protein] + UDP + H(+) [RHEA:24168]
Member: GDP-Man:Man2GlcNAc2-PP-dolichol alpha-1,6-mannosyltransferase (EC 2.4.1.257); GDP-Man:Man1GlcNAc2-PP-dolichol alpha-1,3-mannosyltransferase (EC 2.4.1.132). Genes: Alg2 (NEOCIN_R09896, A0A7K4QRH1)
  an alpha-D-Man-(1->3)-beta-D-Man-(1->4)-beta-D-GlcNAc-(1->4)-alpha-D-GlcNAc-diphospho-di-trans,poly-cis-dolichol + GDP-alpha-D-mannose = an alpha-D-Man-(1->3)-[alpha-D-Man-(1->6)]-beta-D-Man-(1->4)-beta-D-GlcNAc-(1->4)-alpha-D-GlcNAc-diphospho-di-trans,poly-cis-dolichol + GDP + H(+) [RHEA:29519]
  a beta-D-Man-(1->4)-beta-D-GlcNAc-(1->4)-alpha-D-GlcNAc-diphospho-di-trans,poly-cis-dolichol + GDP-alpha-D-mannose = an alpha-D-Man-(1->3)-beta-D-Man-(1->4)-beta-D-GlcNAc-(1->4)-alpha-D-GlcNAc-diphospho-di-trans,poly-cis-dolichol + GDP + H(+) [RHEA:29515]
  an alpha-D-Man-(1->6)-beta-D-Man-(1->4)-beta-D-GlcNAc-(1->4)-alpha-D-GlcNAc-diphospho-di-trans,poly-cis-dolichol + GDP-alpha-D-mannose = an alpha-D-Man-(1->3)-[alpha-D-Man-(1->6)]-beta-D-Man-(1->4)-beta-D-GlcNAc-(1->4)-alpha-D-GlcNAc-diphospho-di-trans,poly-cis-dolichol + GDP + H(+) [RHEA:79027]
  a beta-D-Man-(1->4)-beta-D-GlcNAc-(1->4)-alpha-D-GlcNAc-diphospho-di-trans,poly-cis-dolichol + GDP-alpha-D-mannose = an alpha-D-Man-(1->6)-beta-D-Man-(1->4)-beta-D-GlcNAc-(1->4)-alpha-D-GlcNAc-diphospho-di-trans,poly-cis-dolichol + GDP + H(+) [RHEA:79023]
Member: GDP-Man:Man3GlcNAc2-PP-dolichol alpha-1,2-mannosyltransferase (EC 2.4.1.131). Genes: Alg11 (NEOCIN_R12740, A0A7K4QW23)
  an alpha-D-Man-(1->3)-[alpha-D-Man-(1->6)]-beta-D-Man-(1->4)-beta-D-GlcNAc-(1->4)-alpha-D-GlcNAc-diphospho-di-trans,poly-cis-dolichol + 2 GDP-alpha-D-mannose = an alpha-D-Man-(1->2)-alpha-D-Man-(1->2)-alpha-D-Man-(1->3)-[alpha-D-Man-(1->6)]-beta-D-Man-(1->4)-beta-D-GlcNAc-(1->4)-alpha-D-GlcNAc-diphospho-di-trans,poly-cis-dolichol + 2 GDP + 2 H(+) [RHEA:29523]
Member: dolichyl-P-Man:Man5GlcNAc2-PP-dolichol alpha-1,3-mannosyltransferase (EC 2.4.1.258). Genes: Alg3 (NEOCIN_R01826, A0A7K4QPI2)
  an alpha-D-Man-(1->2)-alpha-D-Man-(1->2)-alpha-D-Man-(1->3)-[alpha-D-Man-(1->6)]-beta-D-Man-(1->4)-beta-D-GlcNAc-(1->4)-alpha-D-GlcNAc-diphospho-di-trans,poly-cis-dolichol + a di-trans,poly-cis-dolichyl beta-D-mannosyl phosphate = an alpha-D-Man-(1->2)-alpha-D-Man-(1->2)-alpha-D-Man-(1->3)-[alpha-D-Man-(1->3)-alpha-D-Man-(1->6)]-beta-D-Man-(1->4)-beta-D-GlcNAc-(1->4)-alpha-D-GlcNAc-diphospho-di-trans,poly-cis-dolichol + a di-trans,poly-cis-dolichyl phosphate + H(+) [RHEA:29527]
Member: dolichyl-P-Man:Man7GlcNAc2-PP-dolichol alpha-1,6-mannosyltransferase (EC 2.4.1.260). Genes: Alg12 (NEOCIN_R11500, A0A7K4R8E1)
  an alpha-D-Man-(1->2)-alpha-D-Man-(1->2)-alpha-D-Man-(1->3)-[alpha-D-Man-(1->2)-alpha-D-Man-(1->3)-alpha-D-Man-(1->6)]-beta-D-Man-(1->4)-beta-D-GlcNAc-(1->4)-alpha-D-GlcNAc-diphospho-di-trans,poly-cis-dolichol + a di-trans,poly-cis-dolichyl beta-D-mannosyl phosphate = an alpha-D-Man-(1->2)-alpha-D-Man-(1->2)-alpha-D-Man-(1->3)-[alpha-D-Man-(1->2)-alpha-D-Man-(1->3)-[alpha-D-Man-(1->6)]-alpha-D-Man-(1->6)]-beta-D-Man-(1->4)-beta-D-GlcNAc-(1->4)-alpha-D-GlcNAc-diphospho-di-trans,poly-cis-dolichol + a di-trans,poly-cis-dolichyl phosphate + H(+) [RHEA:29535]
Member: dolichyl-P-Glc:Man9GlcNAc2-PP-dolichol alpha-1,3-glucosyltransferase (EC 2.4.1.267). Genes: Alg6 (NEOCIN_R00354, A0A7K4QHE2)
  an alpha-D-Man-(1->2)-alpha-D-Man-(1->2)-alpha-D-Man-(1->3)-[alpha-D-Man-(1->2)-alpha-D-Man-(1->3)-[alpha-D-Man-(1->2)-alpha-D-Man-(1->6)]-alpha-D-Man-(1->6)]-beta-D-Man-(1->4)-beta-D-GlcNAc-(1->4)-alpha-D-GlcNAc-diphospho-di-trans,poly-cis-dolichol + a di-trans,poly-cis-dolichyl beta-D-glucosyl phosphate = an alpha-D-Glc-(1->3)-alpha-D-Man-(1->2)-alpha-D-Man-(1->2)-alpha-D-Man-(1->3)-[alpha-D-Man-(1->2)-alpha-D-Man-(1->3)-[alpha-D-Man-(1->2)-alpha-D-Man-(1->6)]-alpha-D-Man-(1->6)]-beta-D-Man-(1->4)-beta-D-GlcNAc-(1->4)-alpha-D-GlcNAc-diphospho-di-trans,poly-cis-dolichol + a di-trans,poly-cis-dolichyl phosphate + H(+) [RHEA:30635]
Member: glucosylceramide beta-1,4-galactosyltransferase (EC 2.4.1.274). Genes: B4galt5 (NEOCIN_R03106, A0A7K4QG45), B4galt6 (NEOCIN_R09758, A0A7K4QV22)
  a beta-D-glucosyl-(1<->1')-N-acylsphing-4-enine + UDP-alpha-D-galactose = a beta-D-Gal-(1->4)-beta-D-Glc-(1<->1)-Cer(d18:1(4E)) + UDP + H(+) [RHEA:31495]
Member: protein O-mannose beta-1,4-N-acetylglucosaminyltransferase (EC 2.4.1.312). Genes: Pomgnt2 (NEOCIN_R05385, A0A7K4QZV9)
  3-O-(alpha-D-mannosyl)-L-threonyl-[protein] + UDP-N-acetyl-alpha-D-glucosamine = 3-O-(N-acetyl-beta-D-glucosaminyl-(1->4)-alpha-D-mannosyl)-L-threonyl-[protein] + UDP + H(+) [RHEA:37663]
Member: polypeptide N-acetylgalactosaminyltransferase (EC 2.4.1.41). Genes: Galnt11 (NEOCIN_R04923, A0A7K4QFG7), Galnt10 (NEOCIN_R13586, A0A7K4QIT0), Galnt14 (NEOCIN_R05234, A0A7K4QUK3), Galnt7 (NEOCIN_R01167, A0A7K4R500), Galntl6 (NEOCIN_R01165, A0A7K4R6F0), Galnt16 (NEOCIN_R05348, A0A7K4R6N9), Galnt3 (NEOCIN_R05472, A0A7K4RA26), Galnt2 (NEOCIN_R11622, A0A7K4RCH3)
  L-threonyl-[protein] + UDP-N-acetyl-alpha-D-galactosamine = a 3-O-[N-acetyl-alpha-D-galactosaminyl]-L-threonyl-[protein] + UDP + H(+) [RHEA:52424]
  L-seryl-[protein] + UDP-N-acetyl-alpha-D-galactosamine = a 3-O-[N-acetyl-alpha-D-galactosaminyl]-L-seryl-[protein] + UDP + H(+) [RHEA:23956]
Member. Genes: Pomgnt1 (NEOCIN_R10668, A0A7K4QGX1)
  3-O-(alpha-D-mannosyl)-L-threonyl-[protein] + UDP-N-acetyl-alpha-D-glucosamine = 3-O-(N-acetyl-beta-D-glucosaminyl-(1->2)-alpha-D-mannosyl)-L-threonyl-[protein] + UDP + H(+) [RHEA:54128]
Member. Genes: Fut7 (NEOCIN_R04244, A0A7K4QSW2)
  an N-acetyl-alpha-neuraminyl-(2->3)-beta-D-galactosyl-(1->4)-N-acetyl-beta-D-glucosaminyl derivative + GDP-beta-L-fucose = an alpha-Neu5Ac-(2->3)-beta-D-Gal-(1->4)-[alpha-L-Fuc-(1->3)]-beta-D-GlcNAc derivative + GDP + H(+) [RHEA:56076]
Member: 4-galactosyl-N-acetylglucosaminide 3-alpha-L-fucosyltransferase (EC 2.4.1.152). Genes: Fut9 (NEOCIN_R14811, A0A7K4R673)
  an N-acetyl-alpha-neuraminyl-(2->3)-beta-D-galactosyl-(1->4)-N-acetyl-beta-D-glucosaminyl derivative + GDP-beta-L-fucose = an alpha-Neu5Ac-(2->3)-beta-D-Gal-(1->4)-[alpha-L-Fuc-(1->3)]-beta-D-GlcNAc derivative + GDP + H(+) [RHEA:56076]
  a beta-D-galactosyl-(1->4)-N-acetyl-beta-D-glucosaminyl derivative + GDP-beta-L-fucose = a beta-D-galactosyl-(1->4)-[alpha-L-fucosyl-(1->3)]-N-acetyl-beta-D-glucosaminyl derivative + GDP + H(+) [RHEA:14257]
  an alpha-Neu5Ac-(2->3)-beta-D-Gal-(1->4)-beta-D-GlcNAc-(1->3)-beta-D-Gal-(1->4)-beta-D-GlcNAc derivative + GDP-beta-L-fucose = an alpha-Neu5Ac-(2->3)-beta-D-Gal-(1->4)-beta-D-GlcNAc-(1->3)-beta-D-Gal-(1->4)-[alpha-L-Fuc-(1->3)]-beta-D-GlcNAc derivative + GDP + H(+) [RHEA:68044]
  a neolactoside nLc4Cer + GDP-beta-L-fucose = a neolactoside III(3)-alpha-Fuc-nLc4Cer + GDP + H(+) [RHEA:48376]
  alpha-D-galactosyl-(1->3)-beta-D-galactosyl-(1->4)-N-acetyl-beta-D-glucosaminyl-(1->3)-beta-D-galactosyl-(1->4)-beta-D-glucosyl-(1<->1')-ceramide + GDP-beta-L-fucose = a neolactoside IV(3)-alpha-Gal,III(3)-alpha-Fuc-nLc4Cer + GDP + H(+) [RHEA:48380]
  beta-D-Gal-(1->4)-beta-D-GlcNAc-(1->3)-beta-D-Gal-(1->4)-D-Glc + GDP-beta-L-fucose = beta-D-Gal-(1->4)-[alpha-L-Fuc-(1->3)]-beta-D-GlcNAc-(1->3)-beta-D-Gal-(1->4)-D-Glc + GDP + H(+) [RHEA:77187]
  an alpha-L-Fuc-(1->2)-beta-D-Gal-(1->4)-beta-D-GlcNAc derivative + GDP-beta-L-fucose = an alpha-L-Fuc-(1->2)-beta-D-Gal-(1->4)-[alpha-L-Fuc-(1->3)]-beta-D-GlcNAc derivative + GDP + H(+) [RHEA:77191]
  alpha-N-glycoloylneuraminosyl-(2->3)-beta-D-galactosyl-(1->4)-N-acetyl-beta-D-glucosaminyl-(1->3)-beta-D-galactosyl-(1->4)-N-acetyl-beta-D-glucosaminyl-(1->3)-beta-D-galactosyl-(1->4)-beta-D-glucosyl-(1<->1')-ceramide + GDP-beta-L-fucose = alpha-N-glycoloylneuraminosyl-(2->3)-beta-D-galactosyl-(1->4)-N-acetyl-beta-D-glucosaminyl-(1->3)-beta-D-galactosyl-(1->4)-[alpha-L-fucosyl-(1->3)]-N-acetyl-beta-D-glucosaminyl-(1->3)-beta-D-galactosyl-(1->4)-beta-D-glucosyl-(1<->1')-ceramide + GDP + H(+) [RHEA:48388]
Member: 4-galactosyl-N-acetylglucosaminide 3-alpha-L-fucosyltransferase (EC 2.4.1.152). Genes: Fut4 (NEOCIN_R02020, A0A7K4QME2)
  an N-acetyl-alpha-neuraminyl-(2->3)-beta-D-galactosyl-(1->4)-N-acetyl-beta-D-glucosaminyl derivative + GDP-beta-L-fucose = an alpha-Neu5Ac-(2->3)-beta-D-Gal-(1->4)-[alpha-L-Fuc-(1->3)]-beta-D-GlcNAc derivative + GDP + H(+) [RHEA:56076]
  a beta-D-galactosyl-(1->4)-N-acetyl-beta-D-glucosaminyl derivative + GDP-beta-L-fucose = a beta-D-galactosyl-(1->4)-[alpha-L-fucosyl-(1->3)]-N-acetyl-beta-D-glucosaminyl derivative + GDP + H(+) [RHEA:14257]
  an alpha-Neu5Ac-(2->3)-beta-D-Gal-(1->4)-beta-D-GlcNAc-(1->3)-beta-D-Gal-(1->4)-beta-D-GlcNAc derivative + GDP-beta-L-fucose = an alpha-Neu5Ac-(2->3)-beta-D-Gal-(1->4)-beta-D-GlcNAc-(1->3)-beta-D-Gal-(1->4)-[alpha-L-Fuc-(1->3)]-beta-D-GlcNAc derivative + GDP + H(+) [RHEA:68044]
  an alpha-Neu5Ac-(2->3)-beta-D-Gal-(1->4)-beta-D-GlcNAc6S derivative + GDP-beta-L-fucose = an alpha-Neu5Ac-(2->3)-beta-D-Gal-(1->4)-[alpha-L-Fuc-(1->3)]-beta-D-GlcNAc6S derivative + GDP + H(+) [RHEA:62004]
Member: peptide-O-fucosyltransferase (EC 2.4.1.221). Genes: Pofut1 (NEOCIN_R01547, A0A7K4QFS3), Fut11 (NEOCIN_R03561, A0A7K4QYM6), Fut10 (NEOCIN_R10173, A0A7K4R7S0)
  L-threonyl-[protein] + GDP-beta-L-fucose = 3-O-(alpha-L-fucosyl)-L-threonyl-[protein] + GDP + H(+) [RHEA:70491]
  L-seryl-[protein] + GDP-beta-L-fucose = 3-O-(alpha-L-fucosyl)-L-seryl-[protein] + GDP + H(+) [RHEA:63644]
Member: polyprenal reductase (EC 1.3.1.94); 3-oxo-5alpha-steroid 4-dehydrogenase (NADP(+)) (EC 1.3.1.22). Genes: Srd5a3 (NEOCIN_R02343, A0A7K4QXW8)
  a di-trans,poly-cis-dolichal + NADP(+) = a di-trans,poly-cis-polyprenal + NADPH + H(+) [RHEA:80727]
  17beta-hydroxy-5alpha-androstan-3-one + NADP(+) = testosterone + NADPH + H(+) [RHEA:50820]
  androst-4-ene-3,17-dione + NADPH + H(+) = 5alpha-androstan-3,17-dione + NADP(+) [RHEA:50816]
  a 3-oxo-5alpha-steroid + NADP(+) = a 3-oxo-Delta(4)-steroid + NADPH + H(+) [RHEA:54384]
Other members. Genes: Alg9 (NEOCIN_R13422, A0A7K4QD93), Dpm2 (NEOCIN_R09094, A0A7K4QGB8), Ext1c (NEOCIN_R10405, A0A7K4QI16), Rpn2 (NEOCIN_R05895, A0A7K4QJV7), Galnt9 (NEOCIN_R01065, A0A7K4QLZ4), B4galt3_0 (NEOCIN_R07741, A0A7K4QMM5), Galnt17 (NEOCIN_R01130, A0A7K4QNG2), Rpn1 (NEOCIN_R03178, A0A7K4QP96), Pomt2 (NEOCIN_R14077, A0A7K4QRC1), Ext1 (NEOCIN_R02651, A0A7K4QS46), Ogt (NEOCIN_R01855, A0A7K4QSB0), Galnt1 (NEOCIN_R01003, A0A7K4QTQ3), Galnt5 (NEOCIN_R06805, A0A7K4QY56), Alg8 (NEOCIN_R08188, A0A7K4QZM1), Ostc (NEOCIN_R09668, A0A7K4R1S0), Ddost_1 (NEOCIN_R15470, A0A7K4R1T0), Galnt4 (NEOCIN_R14808, A0A7K4R267), Magt1 (NEOCIN_R02480, A0A7K4R2C6), Ddost_0 (NEOCIN_R04792, A0A7K4R3E4), Tmtc2 (NEOCIN_R04143, A0A7K4R4U9), Dpm3 (NEOCIN_R14752, A0A7K4R6H4), Galnt13 (NEOCIN_R09527, A0A7K4RDC3), Dad1 (NEOCIN_R13321, A0A7K4RFE0)

Pathway: protein glycosylation (protein modification) in Neopipo cinnamomea.
